# DNA replication - Streptomyces glaucescens
KEGG pathway sgu03030
Organism: Streptomyces glaucescens (Prokaryotes > Bacteria > Actinomycetota > Streptomyces)
Genes are placed on KEGG's reference pathway by orthology. The organism may not use every step.
Class: Genetic Information Processing > Replication and repair

Genes
SGLAU_08120: DNA polymerase III epsilon subunit [K02342; EC 2.7.7.7]
SGLAU_26175: DNA polymerase III subunit epsilon [K02342; EC 2.7.7.7]
SGLAU_03640: hypothetical protein [K02342; EC 2.7.7.7]
SGLAU_06200: exonuclease [K02342; EC 2.7.7.7]
dnaE (SGLAU_09360): DNA polymerase III subunit alpha [K02337; EC 2.7.7.7]
SGLAU_16360: DNA polymerase subunit [K02343; EC 2.7.7.7]
SGLAU_18615: DNA polymerase III subunit delta' [K02341; EC 2.7.7.7]
SGLAU_11680: DNA polymerase III, delta subunit [K02340; EC 2.7.7.7]
dnaN (SGLAU_17035): DNA polymerase III subunit beta [K02338; EC 2.7.7.7]
dnaB (SGLAU_16875): Replicative DNA helicase [K02314; EC 5.6.2.3]
dnaB (SGLAU_32530): Replicative DNA helicase [K02314; EC 5.6.2.3]
dnaG (SGLAU_11295): DNA primase [K02316; EC 2.7.7.101]
ssb2 (SGLAU_16895): Single-stranded DNA-binding protein 2 [K03111]
ssb1 (SGLAU_12250): Single-stranded DNA-binding protein 1 [K03111]
rnhA (SGLAU_02730): putative ribonuclease HI [K03469; EC 3.1.26.4]
SGLAU_10535: hypothetical protein [K22316; EC 3.1.26.4, 3.1.3.73]
rnhB (SGLAU_25060): Ribonuclease HII [K03470; EC 3.1.26.4]
polA (SGLAU_09060): DNA polymerase I [K02335; EC 2.7.7.7]
ligA (SGLAU_23595): DNA ligase [K01972; EC 6.5.1.2]
